Flagellar assembly - Methylobacillus flagellatus
KEGG pathway mfa02040
Organism: Methylobacillus flagellatus (Prokaryotes > Bacteria > Betaproteobacteria > Methylobacillus)
The steps and any description are KEGG's general ones. This genome's genes are matched to them by orthology.
Class: Cellular Processes > Cell motility

## Genes
  Mfla_1979: flagellar hook-basal body complex protein (FliE) [K02408]
  Mfla_1978: flagellar M-ring protein FliF [K02409]
  Mfla_1977: flagellar motor switch protein FliG [K02410]
  Mfla_1976: flagellar assembly protein FliH [K02411]
  Mfla_1975: ATPase FliI/YscN [K02412; EC 7.4.2.8]
  Mfla_1974: Flagellar export FliJ [K02413]
  Mfla_1973: flagellar hook-length control protein [K02414]
  Mfla_1972: flagellar basal body-associated protein FliL [K02415]
  Mfla_1971: flagellar motor switch protein FliM [K02416]
  Mfla_1970: Flagellar motor switch FliN [K02417]
  Mfla_1969: flagellar biosynthesis protein, FliO [K02418]
  Mfla_1968: flagellar biosynthetic protein FliP [K02419]
  Mfla_1967: flagellar biosynthetic protein FliQ [K02420]
  Mfla_1966: flagellar biosynthetic protein FliR [K02421]
  Mfla_1945: flagellar biosynthesis protein FlhA [K02400]
  Mfla_1944: flagellar biosynthetic protein FlhB [K02401]
  Mfla_1953: flagellar protein FlgA [K02386]
  Mfla_1954: flagellar basal-body rod protein FlgB [K02387]
  Mfla_1955: flagellar basal-body rod protein FlgC [K02388]
  Mfla_1956: flagellar hook capping protein [K02389]
  Mfla_1957: protein of unknown function DUF1078-like protein [K02390]
  Mfla_1958: Flagellar basal-body rod FlgF [K02391]
  Mfla_1959: Flagellar basal-body rod FlgG [K02392]
  Mfla_1960: flagellar L-ring protein [K02393]
  Mfla_1961: flagellar P-ring protein [K02394]
  Mfla_1962: Mannosyl-glycoprotein endo-beta-N-acetylglucosamidase [K02395]
  Mfla_1963: Flagellar hook-associated protein [K02396]
  Mfla_1964: flagellin-like protein [K02397]
  Mfla_1986: flagellin-like protein [K02406]
  Mfla_1984: flagellar hook-associated 2-like protein [K02407]
  Mfla_1983: flagellar protein FliS [K02422]
  Mfla_1982: flagellar protein FliT [K02423]
  Mfla_1940: putative chemotaxis transmembrane protein MotA [K02556]
  Mfla_1949: MotA/TolQ/ExbB proton channel [K02556]
  Mfla_1939: OmpA/MotB [K02557]
  Mfla_1950: OmpA/MotB [K02557]
  Mfla_1952: anti-sigma-28 factor, FlgM [K02398]
  Mfla_1951: FlgN [K02399]
  Mfla_2322: RNA polymerase, sigma 70 subunit, RpoD [K03086]
  Mfla_1943: flagellar transcriptional activator [K02403]
  Mfla_1942: flagellar transcriptional activator FlhC [K02402]
  Mfla_0142: RNA polymerase, sigma 54 subunit, RpoN/SigL [K03092]
  Mfla_1948: RNA polymerase, sigma 28 subunit, SigD/FliA/WhiG [K02405]
